Organism: Nitrosococcus halophilus Nc 4, genome GCF_000024725.1 (Gammaproteobacteria); 5 of 7 orthologous groups of one pathway present.

- PncA, Ureidoacrylate amidohydrolase (COG1335; EC 3.5.1.110): NHAL_RS07720 (WP_013032609.1, 219 aa), NHAL_RS10815 (WP_013033178.1, 243 aa)
- RidA, Enamine deaminase RidA (COG0251; EC 3.5.99.10): NHAL_RS03720 (WP_013031833.1, 128 aa)
- NfnB, Malonic semialdehyde reductase (COG0778; EC 1.1.1.298): NHAL_RS09140 (WP_013032870.1, 227 aa), NHAL_RS15820 (WP_013034153.1, 669 aa), NHAL_RS20330 (WP_238985482.1, 56 aa)
- YdfG, 3-hydroxy acid dehydrogenase (COG4221; 1.1.1.298;EC 1.1.1.381): NHAL_RS14820 (WP_013033961.1, 245 aa), NHAL_RS16560 (WP_013034289.1, 237 aa)
- RutF, NADH-flavin reductase (COG1853; EC 1.5.1.42): NHAL_RS07235 (WP_013032522.1, 203 aa)
Not found in this genome: SsuD (COG2141), UraA (COG2233)

Pathway or system: Pyrimidine degradation.
